# Bifidobacterium longum DJO10A

Carbohydrate-active enzymes of this genome, by CAZy family (locus or protein name [GenBank protein]).
Taxonomy ID: 205913
Lineage: cellular organisms; Bacteria; Bacillati; Actinomycetota; Actinomycetes; Bifidobacteriales; Bifidobacteriaceae; Bifidobacterium; Bifidobacterium longum
Glycoside Hydrolases (GH) in 69 proteins; GlycosylTransferases (GT) in 20 proteins; Polysaccharide Lyases (PL) in 1 proteins; Carbohydrate Esterases (CE) in 1 proteins; Carbohydrate-Binding Modules (CBM) in 12 proteins

GH2 (2): BLD_0729 (LacZ1) [ACD98175.1]; BLD_0829 (Lacz2) (fragment) [ACD98275.1]
GH3 (3): BLD_1934 (BglX2) [ACD99379.1]; BLD_0781 [ACD98227.1]; BLD_1945 (BglX) [ACD99390.1]
GH5 (2): β-mannosidase active on Man-β-1,4-GlcNAc (BLD_0195) [ACD97641.1]; BLD_1938 (BglC) [ACD99383.1]
GH13 (10): BLD_1331 (TreY) [ACD98776.1]; BLD_1323 [ACD98768.1]; BLD_1497 [ACD98942.1]; BLD_1190 (DexA) [ACD98635.1]; BLD_1495 [ACD98940.1]; unnamed protein product [CAZ78801.1]; BLD_0647 (AmyA) [ACD98093.1]; BLD_1319 (fragment) [ACD98764.1]; BLD_1320 (fragment) [ACD98765.1]; BLD_1636 (fragment) [ACD99081.1]
GH20 (1): BLD_0071 (ChB) [ACD97517.1]
GH23 (1): BLD_1814 [ACD99259.1]
GH25+CBM50 (1): BLD_1135 (AcM) [ACD98581.1]
GH27 (1): BLD_1538 (GalA3) [ACD98983.1]
GH30+CBM13 (1): BLD_1519 [ACD98964.1]
GH31 (3): BLD_1316 [ACD98761.1]; BLD_0073 [ACD97519.1]; BLD_0196 [ACD97642.1]
GH32 (1): BLD_0123 (SacA) [ACD97569.1]
GH36 (2): α-galactosidase I (GalA1; BLD_1483) [ACD98928.1]; BLD_1496 (Gala2) [ACD98941.1]
GH38 (3): BLD_0188 (ManA1) [ACD97634.1]; BLD_0189 (Mana2) [ACD97635.1]; BLD_0191 (Mana3) [ACD97637.1]
GH42 (3): β-galactosidase (LacA1;BLD_0926) [ACD98372.1]; BLD_1005 (LacA2) [ACD98451.1]; BLD_0726 (fragment) [ACD98172.1]
GH43 (8): BLD_1547 [ACD98992.1]; BLD_1543 (XynB2) [ACD98988.1]; BLD_1542 (XynB1) [ACD98987.1]; BLD_1544 [ACD98989.1]; BLD_1520 [ACD98965.1]; BLD_1511 [ACD98956.1]; BLD_1302 [ACD98747.1]; BLD_1879 (Xynb5) [ACD99324.1]
GH43+CBM22+CBM91 (1): BLD_1661 (Xynb3) (fragment) [ACD99106.1]
GH43+CBM6 (1): BLD_1660 [ACD99105.1]
GH43+CBM91 (1): BLD_1878 (Xynb4) [ACD99323.1]
GH51 (5): BLD_1339 (AbfA3) [ACD98784.1]; BLD_0924 (AbfA2) [ACD98370.1]; BLD_1739 (AbfA5) [ACD99184.1]; BLD_0895 [ACD98341.1]; BLD_1541 (Abfa4) [ACD98986.1]
GH53+CBM61 (1): BLD_1003 [ACD98449.1]
GH77 (2): BLD_1692 (MalQ2) [ACD99137.1]; BLD_1321 (MalQ1) [ACD98766.1]
GH85+CBM32 (1): endoglycosidase (BLD_0197) [ACD97643.1]
GH101+CBM32 (1): BLD_1258 (AprE) [ACD98703.1]
GH112 (1): BLD_1765 [ACD99210.1]
GH120 (2): BLD_1881 (fragment) [ACD99326.1]; BLD_1882 (fragment) [ACD99327.1]
GH125 (1): BLD_0200 [ACD97646.1]
GH127 (1): BLD_1535 [ACD98980.1]
GH129 (1): BLD_0564 [ACD98010.1]
GH172 (2): BLD_1491 [ACD98936.1]; BLD_0908 [ACD98354.1]
GH184 (1): BLD_0633 (Czcd2) [ACD98079.1]
GHnc (2): BLD_0347 [ACD97793.1]; BLD_0989 (fragment) [ACD98435.1]
GT2 (9): BLD_1842 [ACD99287.1]; BLD_1239 (WcaA1) [ACD98684.1]; BLD_1571 [ACD99016.1]; BLD_1566 [ACD99011.1]; BLD_1465 (Wcaa2) [ACD98910.1]; BLD_1840 [ACD99285.1]; BLD_1578 (Wcaa5) [ACD99023.1]; BLD_1361 (fragment) [ACD98806.1]; BLD_0057 [ACD97503.1]
GT4 (3): BLD_0858 (RfaG2) [ACD98304.1]; BLD_0562 (RfaG1) [ACD98008.1]; BLD_1575 (Rfag3) [ACD99020.1]
GT28 (1): BLD_0181 (MurG) [ACD97627.1]
GT35 (1): BLD_1390 (GlgP) [ACD98835.1]
GT51 (3): BLD_1278 (Mrcb2) [ACD98723.1]; Blon03001923 (fragment) [ZP_00121923.2]; BLD_0978 (Mrcb1) [ACD98424.1]
GT119 (2): BLD_0180 (Ftsw1) [ACD97626.1]; BLD_1380 (Ftsw2) [ACD98825.1]
GTnc (1): BLD_0760 [ACD98206.1]
PL27 (1): BLD_1057 [ACD98503.1]
CE9 (1): BLD_0210 [ACD97656.1]
CBM48+GH13 (3): BLD_1695 [ACD99140.1]; BLD_0735 (PulA) [ACD98181.1]; BLD_0752 (GlgB) [ACD98198.1]